Reactions with no subsystem in bacterium OL-1 (metagenomic species pangenome msp_0662) (part 1 of 3)
Subsystem of Gut microbiome atlas model msp_0662, a genome-scale metabolic model of bacterium OL-1 (metagenomic species pangenome msp_0662). It holds 466 reactions.

1. NADH:hydrogen-peroxide oxidoreductase (rxn00066), EC 1.11.1.1
   NADH + H2O2 + H+ -> 2 H2O + NAD  (cytosol)

2. Triphosphate phosphohydrolase (rxn00106), EC 3.6.1.25, 3.6.1.1
   Phosphate + PPi -> H2O + Triphosphate  (cytosol)

3. ATP:polyphosphate phosphotransferase (rxn00104), EC 2.7.4.1
   ADP + H+ + Triphosphate -> ATP + PPi  (cytosol)

4. adenylate kinase (Inorganic triphosphate) (rxn10052), EC 2.7.4.3
   AMP + H+ + Triphosphate <-> ADP + PPi  (cytosol)

5. Adenosine 3',5'-bisphosphate 3'(2')-phosphohydrolase (rxn00137), EC 3.1.3.7
   H2O + Adenosine 3-5-bisphosphate -> Phosphate + AMP + H+  (cytosol)

6. S-Adenosyl-L-homocysteine aminohydrolase (rxn00142), EC 3.5.4.28
   NH3 + S-Inosyl-L-homocysteine -> H2O + S-Adenosyl-homocysteine + H+  (cytosol)

7. uroporphyrinogen methyltransferase (rxn09557), EC 2.1.1.107
   2 S-Adenosyl-L-methionine + UroporphyrinogenIII <-> 2 S-Adenosyl-homocysteine + 4 H+ + Sirohydrochlorin  (cytosol)

8. sirohydrochlorin ferrochelatase (rxn12221)
   Fe2+ + Sirohydrochlorin <-> 2 H+ + Siroheme  (cytosol)

9. Biomass_Bacteria
   54.613 H2O + 59.98 ATP + 0.001787 NAD + 4.5e-05 NADH + 0.000335 NADPH + 0.000112 NADP + 0.000168 CoA + 0.01128 NH3 + 0.000223 FAD + 0.000223 Pyridoxal phosphate + 0.000223 S-Adenosyl-L-methionine + 0.000279 Acetyl-CoA + 0.2557 L-Glutamate + 0.000223 Heme + 0.003008 Mn2+ + 0.5953 Glycine + 0.003008 Zn2+ + 0.4991 L-Alanine + 0.2091 GTP + 0.3334 L-Lysine + 0.2342 L-Aspartate + 0.000223 GSH + 0.00376 Sulfate + 0.2874 L-Arginine + 0.1298 CTP + 0.2557 L-Glutamine + 0.2097 L-Serine + 0.000223 TPP + 0.003008 Cu2+ + 0.1493 L-Methionine + 0.1401 UTP + 0.004512 Ca2+ + 0.05523 L-Tryptophan + 0.18 L-Phenylalanine + 0.134 L-Tyrosine + 3.1e-05 Malonyl-CoA + 9.8e-05 Succinyl-CoA + 0.08899 L-Cysteine + 0.000223 Tetrahydrofolate + 0.004512 Cl- + 0.4378 L-Leucine + 0.02481 dATP + 0.03327 Putrescine + 0.0921 L-Histidine + 0.000223 5-10-Methylenetetrahydrofolate + 0.2148 L-Proline + 0.2342 L-Asparagine + 0.003008 Co2+ + 0.4119 L-Valine + 0.2465 L-Threonine + 0.000223 10-Formyltetrahydrofolate + 0.000223 Chorismate + 0.000223 Riboflavin + 0.02561 dGTP + 0.007519 Mg + 0.006744 Spermidine + 0.2823 L-Isoleucine + 0.000223 5-Methyltetrahydrofolate + 0.02561 dCTP + 0.02481 TTP + 0.000223 Siroheme + 5.5e-05 Bactoprenyl diphosphate + 0.006767 Fe2+ + 0.006767 fe3 + 0.001345 two linked disacharide tripeptide murein units (uncrosslinked, middle of chain) + 0.000605 two disacharide linked murein units, tripeptide crosslinked tetrapeptide (A2pm->D-ala) (middle of chain) + 0.005381 two linked disacharide tetrapeptide murein units (uncrosslinked, middle of chain) + 0.005448 two disacharide linked murein units, tetrapeptide corsslinked tetrapeptide (A2pm->D-ala) (middle of chain) + 0.000673 three disacharide linked murein units (tetrapeptide crosslinked tetrapeptide (A2pm->D-ala) & tetrapeptide corsslinked tetrapeptide (A2pm->D-ala)) (middle of chain) -> 59.81 ADP + 58.8062 Phosphate + 0.7498 PPi + 59.81 H+ + Biomass  (cytosol)

10. 2,3-Diaminopropionate ammonia-lyase (rxn00144), EC 4.3.1.15
   H2O + H+ + 2,3-Diaminopropionate -> 2 NH3 + Pyruvate  (cytosol)

11. Cystathionine L-homocysteine-lyase (deaminating) (rxn00950), EC 4.4.1.8
   H2O + Cystathionine <-> NH3 + Pyruvate + Homocysteine  (cytosol)

12. 2-Acetolactate pyruvate-lyase (carboxylating) (rxn02185), EC 2.2.1.6
   TPP + ALCTT <-> Pyruvate + 2-Hydroxyethyl-ThPP  (cytosol)

13. rxn05938, EC 1.2.7.1
   CoA + Pyruvate + Oxidizedferredoxin -> CO2 + Acetyl-CoA + H+ + Reducedferredoxin  (cytosol)

14. dTDP-4-acetamido-4,6-dideoxy-D-glucose:2-oxoglutarate (rxn01998), EC 2.6.1.33
   CoA + 2-Oxoglutarate + H+ + dTDP-4-acetamido-4,6-dideoxy-D-glucose <-> Acetyl-CoA + L-Glutamate + dTDP-4-oxo-6-deoxy-D-glucose  (cytosol)

15. KAS8 (rxn05291), EC 2.3.1.41
   14 NADPH + Acetyl-CoA + 20 H+ + 7 Malonyl-CoA -> 6 H2O + 14 NADP + 8 CoA + 7 CO2 + Palmitate  (cytosol)

16. b-ketoacyl synthetase (n-C14:0) (rxn05744), EC 2.3.1.41
   12 NADPH + Acetyl-CoA + 17 H+ + 6 Malonyl-CoA -> 5 H2O + 12 NADP + 7 CoA + 6 CO2 + Myristic acid  (cytosol)

17. Acetyl-CoA:carbon-dioxide ligase (ADP-forming) (rxn06673), EC 6.4.1.2
   Acetyl-CoA + Carboxybiotin-carboxyl-carrier protein -> Malonyl-CoA + Holo-[carboxylase]  (cytosol)

18. KAS1 (rxn05274), EC 2.3.1.41
   10 NADPH + 14 H+ + 5 Malonyl-CoA + Isobutyryl-CoA -> 4 H2O + 10 NADP + 6 CoA + 5 CO2 + fa1  (cytosol)

19. FACOAL140(ISO) (rxn05247), EC 6.2.1.3
   ATP + CoA + H+ + fa1 -> PPi + AMP + fa1coa  (cytosol)

20. G3POA_BS (rxn05269), EC 2.3.1.15
   Glycerol-3-phosphate + 0.1 Palmitoyl-CoA + 0.03 strcoa + 0.03 Myristoyl-CoA + 0.07 fa11coa + 0.17 fa12coa + 0.01 fa1coa + 0.2 fa3coa + 0.34 fa4coa + 0.05 fa6coa <-> CoA + 0.01 1ag3p_BS  (cytosol)

21. glycerol-3-phosphate O-acyltransferase (rxn10410), EC 2.3.1.15
   Glycerol-3-phosphate + 0.1 Palmitoyl-CoA + 0.03 strcoa + 0.03 Myristoyl-CoA + 0.07 Iso-C17:0 CoA + 0.17 Anteiso-C17:0 CoA + 0.01 Iso-C14:0 CoA + 0.2 Iso-C15:0 CoA + 0.34 Anteiso-C15:0 CoA + 0.05 Iso-C16:0 CoA <-> CoA + 0.01 1ag3p_BS  (cytosol)

22. isotetradecanoyl-glycerol-3-phosphate O-acyltransferase (rxn10207), EC 2.3.1.15
   Glycerol-3-phosphate + fa1coa -> CoA + 1-isotetradecanoyl-sn-glycerol 3-phosphate  (cytosol)

23. isotetradecanoyl-1-acylglycerol-3-phosphate O-acyltransferase (rxn10216), EC 2.3.1.51
   fa1coa + 1-isotetradecanoyl-sn-glycerol 3-phosphate -> CoA + 1,2-diisotetradecanoyl-sn-glycerol 3-phosphate  (cytosol)

24. isotetradecanoyl-phosphatidate cytidylyltransferase (rxn10222), EC 2.7.7.41
   CTP + 1,2-diisotetradecanoyl-sn-glycerol 3-phosphate <-> PPi + CDP-1,2-diisotetradecanoylglycerol  (cytosol)

25. isotetradecanoyl-CDPdiacylglycerol:sn-glycerol-3-phosphate 3-phosphatidyltransferase (rxn10261), EC 2.7.8.5
   Glycerol-3-phosphate + CDP-1,2-diisotetradecanoylglycerol -> CMP + Diisotetradecanoylphosphatidylglycerophosphate  (cytosol)

26. isotetradecanoyl-Phosphatidylglycerophosphate phosphohydrolase (rxn10267), EC 3.1.3.27
   H2O + Diisotetradecanoylphosphatidylglycerophosphate -> Phosphate + H+ + Diisotetradecanoylphosphatidylglycerol  (cytosol)

27. fatty-acid--CoA ligase (Iso-C14:0) (rxn10404), EC 6.2.1.3
   ATP + CoA + H+ + fa1 -> PPi + AMP + Iso-C14:0 CoA  (cytosol)

28. KAS11 (rxn05275), EC 2.3.1.41
   12 NADPH + 17 H+ + 6 Malonyl-CoA + Isovaleryl-CoA -> 5 H2O + 12 NADP + 7 CoA + 6 CO2 + fa11  (cytosol)

29. FACOAL170(ISO) (rxn05252), EC 6.2.1.3
   ATP + CoA + H+ + fa11 -> PPi + AMP + fa11coa  (cytosol)

30. isoheptadecanoyl-glycerol-3-phosphate O-acyltransferase (rxn10205), EC 2.3.1.15
   Glycerol-3-phosphate + fa11coa -> CoA + 1-isoheptadecanoyl-sn-glycerol 3-phosphate  (cytosol)

31. isoheptadecanoyl-1-acylglycerol-3-phosphate O-acyltransferase (rxn10214), EC 2.3.1.51
   fa11coa + 1-isoheptadecanoyl-sn-glycerol 3-phosphate -> CoA + 1,2-diisoheptadecanoyl-sn-glycerol 3-phosphate  (cytosol)

32. isoheptadecanoyl-phosphatidate cytidylyltransferase (rxn10220), EC 2.7.7.41
   CTP + 1,2-diisoheptadecanoyl-sn-glycerol 3-phosphate <-> PPi + CDP-1,2-diisoheptadecanoylglycerol  (cytosol)

33. isoheptadecanoyl-CDPdiacylglycerol:sn-glycerol-3-phosphate 3-phosphatidyltransferase (rxn10259), EC 2.7.8.5
   Glycerol-3-phosphate + CDP-1,2-diisoheptadecanoylglycerol -> CMP + Diisoheptadecanoylphosphatidylglycerophosphate  (cytosol)

34. isoheptadecanoyl-Phosphatidylglycerophosphate phosphohydrolase (rxn10265), EC 3.1.3.27
   H2O + Diisoheptadecanoylphosphatidylglycerophosphate -> Phosphate + H+ + Diisoheptadecanoylphosphatidylglycerol  (cytosol)

35. fatty-acid--CoA ligase (Iso-C17:0) (rxn10409), EC 6.2.1.3
   ATP + CoA + H+ + fa11 -> PPi + AMP + Iso-C17:0 CoA  (cytosol)

36. KAS12 (rxn05276), EC 2.3.1.41
   12 NADPH + 17 H+ + 6 Malonyl-CoA + 2-Methylbutyryl-CoA -> 5 H2O + 12 NADP + 7 CoA + 6 CO2 + fa12  (cytosol)

37. FACOAL170(anteiso) (rxn05251), EC 6.2.1.3
   ATP + CoA + H+ + fa12 -> PPi + AMP + fa12coa  (cytosol)

38. anteisoheptadecanoyl-glycerol-3-phosphate O-acyltransferase (rxn10206), EC 2.3.1.15
   Glycerol-3-phosphate + fa12coa -> CoA + 1-anteisoheptadecanoyl-sn-glycerol 3-phosphate  (cytosol)

39. anteisoheptadecanoyl-1-acylglycerol-3-phosphate O-acyltransferase (rxn10215), EC 2.3.1.51
   fa12coa + 1-anteisoheptadecanoyl-sn-glycerol 3-phosphate -> CoA + 1,2-dianteisoheptadecanoyl-sn-glycerol 3-phosphate  (cytosol)

40. anteisoheptadecanoyl-phosphatidate cytidylyltransferase (rxn10221), EC 2.7.7.41
   CTP + 1,2-dianteisoheptadecanoyl-sn-glycerol 3-phosphate <-> PPi + CDP-1,2-dianteisoheptadecanoylglycerol  (cytosol)

41. anteisoheptadecanoyl-CDPdiacylglycerol:sn-glycerol-3-phosphate 3-phosphatidyltransferase (rxn10260), EC 2.7.8.5
   Glycerol-3-phosphate + CDP-1,2-dianteisoheptadecanoylglycerol -> CMP + Dianteisoheptadecanoylphosphatidylglycerophosphate  (cytosol)

42. anteisoheptadecanoyl-Phosphatidylglycerophosphate phosphohydrolase (rxn10266), EC 3.1.3.27
   H2O + Dianteisoheptadecanoylphosphatidylglycerophosphate -> Phosphate + H+ + Dianteisoheptadecanoylphosphatidylglycerol  (cytosol)

43. fatty-acid--CoA ligase (anteiso-C17:0) (rxn10408), EC 6.2.1.3
   ATP + CoA + H+ + fa12 -> PPi + AMP + Anteiso-C17:0 CoA  (cytosol)

44. KAS3 (rxn05278), EC 2.3.1.41
   10 NADPH + 14 H+ + 5 Malonyl-CoA + Isovaleryl-CoA -> 4 H2O + 10 NADP + 6 CoA + 5 CO2 + fa3  (cytosol)

45. FACOAL150(ISO) (rxn05249), EC 6.2.1.3
   ATP + CoA + H+ + fa3 -> PPi + AMP + fa3coa  (cytosol)

46. isopentadecanoyl-glycerol-3-phosphate O-acyltransferase (rxn10208), EC 2.3.1.15
   Glycerol-3-phosphate + fa3coa -> CoA + 1-isopentadecanoyl-sn-glycerol 3-phosphate  (cytosol)

47. isopentadecanoyl-1-acylglycerol-3-phosphate O-acyltransferase (rxn10217), EC 2.3.1.51
   fa3coa + 1-isopentadecanoyl-sn-glycerol 3-phosphate -> CoA + 1,2-diisopentadecanoyl-sn-glycerol 3-phosphate  (cytosol)

48. isopentadecanoyl-phosphatidate cytidylyltransferase (rxn10223), EC 2.7.7.41
   CTP + 1,2-diisopentadecanoyl-sn-glycerol 3-phosphate <-> PPi + CDP-1,2-diisopentadecanoylglycerol  (cytosol)

49. isopentadecanoyl-CDPdiacylglycerol:sn-glycerol-3-phosphate 3-phosphatidyltransferase (rxn10262), EC 2.7.8.5
   Glycerol-3-phosphate + CDP-1,2-diisopentadecanoylglycerol -> CMP + Diisopentadecanoylphosphatidylglycerophosphate  (cytosol)

50. isopentadecanoyl-Phosphatidylglycerophosphate phosphohydrolase (rxn10268), EC 3.1.3.27
   H2O + Diisopentadecanoylphosphatidylglycerophosphate -> Phosphate + H+ + Diisopentadecanoylphosphatidylglycerol  (cytosol)

51. fatty-acid--CoA ligase (Iso-C15:0) (rxn10406), EC 6.2.1.3
   ATP + CoA + H+ + fa3 -> PPi + AMP + Iso-C15:0 CoA  (cytosol)

52. KAS4 (rxn05279), EC 2.3.1.41
   10 NADPH + 14 H+ + 5 Malonyl-CoA + 2-Methylbutyryl-CoA -> 4 H2O + 10 NADP + 6 CoA + 5 CO2 + fa4  (cytosol)

53. FACOAL150(anteiso) (rxn05248), EC 6.2.1.3
   ATP + CoA + H+ + fa4 -> PPi + AMP + fa4coa  (cytosol)

54. anteisopentadecanoyl-glycerol-3-phosphate O-acyltransferase (rxn10209), EC 2.3.1.15
   Glycerol-3-phosphate + fa4coa -> CoA + 1-anteisopentadecanoyl-sn-glycerol 3-phosphate  (cytosol)

55. anteisopentadecanoyl-1-acylglycerol-3-phosphate O-acyltransferase (rxn10218), EC 2.3.1.51
   fa4coa + 1-anteisopentadecanoyl-sn-glycerol 3-phosphate -> CoA + 1,2-dianteisopentadecanoyl-sn-glycerol 3-phosphate  (cytosol)

56. anteisopentadecanoyl-phosphatidate cytidylyltransferase (rxn10224), EC 2.7.7.41
   CTP + 1,2-dianteisopentadecanoyl-sn-glycerol 3-phosphate <-> PPi + CDP-1,2-dianteisopentadecanoylglycerol  (cytosol)

57. anteisopentadecanoyl-CDPdiacylglycerol:sn-glycerol-3-phosphate 3-phosphatidyltransferase (rxn10263), EC 2.7.8.5
   Glycerol-3-phosphate + CDP-1,2-dianteisopentadecanoylglycerol -> CMP + Dianteisopentadecanoylphosphatidylglycerophosphate  (cytosol)

58. anteisopentadecanoyl-Phosphatidylglycerophosphate phosphohydrolase (rxn10269), EC 3.1.3.27
   H2O + Dianteisopentadecanoylphosphatidylglycerophosphate -> Phosphate + H+ + Dianteisopentadecanoylphosphatidylglycerol  (cytosol)

59. fatty-acid--CoA ligase (anteiso-C15:0) (rxn10405), EC 6.2.1.3
   ATP + CoA + H+ + fa4 -> PPi + AMP + Anteiso-C15:0 CoA  (cytosol)

60. KAS6 (rxn05280), EC 2.3.1.41
   12 NADPH + 17 H+ + 6 Malonyl-CoA + Isobutyryl-CoA -> 5 H2O + 12 NADP + 7 CoA + 6 CO2 + fa6  (cytosol)

61. FACOAL160(ISO) (rxn05250), EC 6.2.1.3
   ATP + CoA + H+ + fa6 -> PPi + AMP + fa6coa  (cytosol)

62. isohexadecanoyl-glycerol-3-phosphate O-acyltransferase (rxn10210), EC 2.3.1.15
   Glycerol-3-phosphate + fa6coa -> CoA + 1-isohexadecanoyl-sn-glycerol 3-phosphate  (cytosol)

63. isohexadecanoyl-1-acylglycerol-3-phosphate O-acyltransferase (rxn10219), EC 2.3.1.51
   fa6coa + 1-isohexadecanoyl-sn-glycerol 3-phosphate -> CoA + 1,2-diisohexadecanoyl-sn-glycerol 3-phosphate  (cytosol)

64. isohexadecanoyl-phosphatidate cytidylyltransferase (rxn10225), EC 2.7.7.41
   CTP + 1,2-diisohexadecanoyl-sn-glycerol 3-phosphate <-> PPi + CDP-1,2-diisohexadecanoylglycerol  (cytosol)

65. isohexadecanoyl-CDPdiacylglycerol:sn-glycerol-3-phosphate 3-phosphatidyltransferase (rxn10264), EC 2.7.8.5
   Glycerol-3-phosphate + CDP-1,2-diisohexadecanoylglycerol -> CMP + Diisohexadecanoylphosphatidylglycerophosphate  (cytosol)

66. isohexadecanoyl-Phosphatidylglycerophosphate phosphohydrolase (rxn10270), EC 3.1.3.27
   H2O + Diisohexadecanoylphosphatidylglycerophosphate -> Phosphate + H+ + Diisohexadecanoylphosphatidylglycerol  (cytosol)

67. fatty-acid--CoA ligase (Iso-C16:0) (rxn10407), EC 6.2.1.3
   ATP + CoA + H+ + fa6 -> PPi + AMP + Iso-C16:0 CoA  (cytosol)

68. b-ketoacyl synthetase (Anteiso-C17:1) (rxn10026), EC 2.3.1.41
   11 NADPH + 16 H+ + 6 Malonyl-CoA + 2-Methylbutyryl-CoA <-> 5 H2O + 11 NADP + 7 CoA + 6 CO2 + Fatty acid (Anteiso-C17:1)  (cytosol)

69. fatty-acid--CoA ligase (anteiso-C17:1) (rxn10020), EC 6.2.1.3
   ATP + CoA + Fatty acid (Anteiso-C17:1) -> PPi + AMP + Anteiso-C17:1 CoA  (cytosol)

70. b-ketoacyl synthetase (n-C18:0) (rxn10029), EC 2.3.1.41
   16 NADPH + Acetyl-CoA + 23 H+ + 8 Malonyl-CoA -> 7 H2O + 16 NADP + 9 CoA + 8 CO2 + ocdca  (cytosol)

71. fatty-acid-CoA ligase (octadecanoate transport via vectoral Co-A coupling) (rxn08454), EC 6.2.1.3
   ATP + CoA + H+ + ocdca -> PPi + AMP + strcoa  (cytosol)

72. stearoyl-1-acylglycerol-3-phosphate O-acyltransferase (rxn10213), EC 2.3.1.51
   strcoa + 1-octadecanoyl-sn-glycerol 3-phosphate -> CoA + 1,2-dioctadecanoyl-sn-glycerol 3-phosphate  (cytosol)

73. CDP-diacylglycerol synthetase (n-C18:0) (rxn08311), EC 2.7.7.41
   CTP + 1,2-dioctadecanoyl-sn-glycerol 3-phosphate <-> PPi + CDP-1,2-dioctadecanoylglycerol  (cytosol)

74. Phosphatidylglycerol synthase (n-C18:0) (rxn09113), EC 2.7.8.5
   Glycerol-3-phosphate + CDP-1,2-dioctadecanoylglycerol <-> CMP + Phosphatidylglycerophosphate dioctadecanoyl  (cytosol)

75. phosphatidylglycerol phosphate phosphatase (n-C18:0) (rxn09106), EC 3.1.3.27
   H2O + Phosphatidylglycerophosphate dioctadecanoyl -> Phosphate + H+ + Phosphatidylglycerol dioctadecanoyl  (cytosol)

76. b-ketoacyl synthetase (n-C18:1) (rxn10030), EC 2.3.1.41
   15 NADPH + Acetyl-CoA + 22 H+ + 8 Malonyl-CoA -> 7 H2O + 15 NADP + 9 CoA + 8 CO2 + octadecenoate  (cytosol)

77. fatty-acid-CoA ligase (octadecenoate transport via vectoral Co-A coupling) (rxn08455), EC 6.2.1.3
   ATP + CoA + H+ + octadecenoate -> PPi + AMP + Octadecenoyl-CoA  (cytosol)

78. b-ketoacyl synthetase (Iso-C16:1) (rxn10034), EC 2.3.1.41
   11 NADPH + 16 H+ + 6 Malonyl-CoA + Isobutyryl-CoA <-> 5 H2O + 11 NADP + 7 CoA + 6 CO2 + Fatty acid (Iso-C16:1)  (cytosol)

79. fatty-acid--CoA ligase (Iso-C16:1) (rxn10019), EC 6.2.1.3
   ATP + CoA + Fatty acid (Iso-C16:1) -> PPi + AMP + Iso-C16:1 CoA  (cytosol)

80. b-ketoacyl synthetase (n-C16:1) (rxn10036), EC 2.3.1.41
   13 NADPH + Acetyl-CoA + 19 H+ + 7 Malonyl-CoA -> 6 H2O + 13 NADP + 8 CoA + 7 CO2 + hexadecenoate  (cytosol)

81. fatty-acid-CoA ligase (hexadecenoate transport via vectoral Co-A coupling) (rxn08453), EC 6.2.1.3
   ATP + CoA + H+ + hexadecenoate -> PPi + AMP + Hexadecenoyl-CoA  (cytosol)

82. b-ketoacyl synthetase (Iso-C17:1) (rxn10038), EC 2.3.1.41
   11 NADPH + 16 H+ + 6 Malonyl-CoA + Isovaleryl-CoA <-> 5 H2O + 11 NADP + 7 CoA + 6 CO2 + Fatty acid (Iso-C17:1)  (cytosol)

83. fatty-acid--CoA ligase (Iso-C17:1) (rxn10021), EC 6.2.1.3
   ATP + CoA + Fatty acid (Iso-C17:1) -> PPi + AMP + Iso-C17:1 CoA  (cytosol)

84. Spermidine acetyltransferase (N8) (rxn09265), EC 2.3.1.57
   Acetyl-CoA + Spermidine -> CoA + H+ + N8-Acetylspermidine  (cytosol)

85. Spermidine acetyltransferase (spermine) (rxn09949), EC 2.3.1.57
   2 Acetyl-CoA + Spermine -> 2 CoA + 2 H+ + N1,N12-Diacetylspermine  (cytosol)

86. Enoyl-CoA hydratase/aldolase (rxn12676)
   H2O + 4-Coumaroyl-CoA <-> Acetyl-CoA + p-Hydroxybenzaldehyde  (cytosol)

87. 4-hydroxybenzoyl-CoA formation (rxn13207)
   H2O + NAD + CoA + 4-Coumaroyl-CoA <-> NADH + Acetyl-CoA + H+ + 4-hydroxybenoyl-CoA  (cytosol)

88. acetyl-CoA:phosphinothricin N-acetyltransferase (rxn14279), EC 2.3.1.183
   Acetyl-CoA + Phosphinothricin <-> CoA + N-Acetylphinothricin  (cytosol)

89. 4-hydroxybenzoate formation (rxn13208)
   H2O + 4-hydroxybenoyl-CoA <-> CoA + H+ + 4-Hydroxybenzoate  (cytosol)

90. 4-hydroxy-benzyl-alcohol dehydrogenase (rxn12239)
   NAD + 4-Hydroxy-benzylalcohol <-> NADH + H+ + p-Hydroxybenzaldehyde  (cytosol)

91. 10-Formyltetrahydrofolate:L-glutamate ligase (ADP-forming) (rxn01210), EC 6.3.2.12, 6.3.2.17
   ATP + L-Glutamate + 10-Formyltetrahydrofolate -> ADP + Phosphate + H+ + 10-Formyl-THF-L-glutamate  (cytosol)

92. 10-Formyltetrahydrofolyl L-glutamate:L-glutamate gamma-ligase (rxn06882), EC 6.3.2.17
   ATP + L-Glutamate + 10-Formyl-THF-L-glutamate -> ADP + Phosphate + H+ + 10-Formyl-THF-polyglutamate  (cytosol)

93. 4-Hydroxy-L-glutamate:2-oxoglutarate aminotransferase (rxn02339), EC 2.6.1.23, 2.6.1.1
   2-Oxoglutarate + 4-Hydroxy-L-glutamate <-> L-Glutamate + 4-Hydroxy-2-oxoglutarate  (cytosol)

94. L-Glutamate:ferredoxin oxidoreductase (transaminating) (rxn05760), EC 1.4.7.1
   2 L-Glutamate + Oxidizedferredoxin <-> 2-Oxoglutarate + L-Glutamine + 2 H+ + Reducedferredoxin  (cytosol)

95. Oxalosuccinate:NADP+ oxidoreductase (decarboxylating) (rxn05794), EC 1.1.1.42
   NADPH + CO2 + 2-Oxoglutarate -> NADP + 2 H+ + Oxalosuccinate  (cytosol)

96. rxn11732, EC 1.1.1.95
   NADH + 2-Oxoglutarate + H+ -> NAD + 2-Hydroxyglutarate  (cytosol)

97. Ferredoxin:NADP+ oxidoreductase (rxn05937), EC 1.18.1.2
   NADP + H+ + Reducedferredoxin <-> NADPH + Oxidizedferredoxin  (cytosol)

98. Reduced ferredoxin:H+ oxidoreductase (rxn05759), EC 1.12.7.2
   2 Oxidizedferredoxin + H2 -> 2 H+ + 2 Reducedferredoxin  (cytosol)

99. 2-oxobutanoate:ferredoxin 2-oxidoreductase (CoA-propionylating) (rxn05940), EC 1.2.7.1, 1.2.7.2
   CoA + 2-Oxobutyrate + Oxidizedferredoxin <-> CO2 + H+ + Propionyl-CoA + Reducedferredoxin  (cytosol)

100. 3-(indol-3-yl)pyruvate:ferredoxin oxidoreductase (rxn07193), EC 1.2.7.8
   CO2 + H+ + S-2-(Indol-3-yl)acetyl-CoA + Reducedferredoxin -> CoA + Indolepyruvate + Oxidizedferredoxin  (cytosol)

101. Phosphoenolpyruvate:protein-L-histidine N-pros-phosphotransferase (rxn06200), EC 2.7.3.9
   Pyruvate + H+ + Protein N-pros-phosphohistidine -> Phosphoenolpyruvate + Protein histidine  (cytosol)

102. CTP:pyruvate O2-phosphotransferase (rxn00411), EC 2.7.1.40
   Phosphoenolpyruvate + CDP -> Pyruvate + CTP  (cytosol)

103. PDH2 (rxn10951), EC 1.2.7.1
   CoA + Pyruvate + FMN + H+ -> CO2 + Acetyl-CoA + FMNH2  (cytosol)

104. TMDSf (rxn11007), EC 2.1.1.45
   5-10-Methylenetetrahydrofolate + dUMP + FMNH2 <-> FMN + Tetrahydrofolate + dTMP  (cytosol)

105. 5,6,7,8-Tetrahydrofolate:NAD+ oxidoreductase (rxn00685), EC 1.5.1.3
   NAD + Tetrahydrofolate -> NADH + 3 H+ + Folate  (cytosol)

106. 5,6,7,8-Tetrahydrofolate:NADP+ oxidoreductase (rxn00687), EC 1.5.1.3
   NADP + Tetrahydrofolate -> NADPH + 3 H+ + Folate  (cytosol)

107. glycine-cleavage system (lipoamide) irreversible, mitochondrial (rxn09498), EC 2.1.2.10
   Tetrahydrofolate + S-aminomethyldihydrolipoamide <-> NH3 + 5-10-Methylenetetrahydrofolate + Dihydrolipoamide  (cytosol)

108. 5-Methyltetrahyfrofolate:(acceptor) oxidoreductase (rxn00909), EC 1.5.1.20, 1.7.99.5
   5-10-Methylenetetrahydrofolate + FADH2 <-> FAD + 5-Methyltetrahydrofolate  (cytosol)

109. 5,10-Methylenetetrahydrofolate:tRNA-UpsiC (rxn06459), EC 2.1.1.74
   5-10-Methylenetetrahydrofolate + FADH2 + tRNA UpsiC -> FAD + Tetrahydrofolate + tRNA TpsiC  (cytosol)

110. Glutaryl-CoA:dihydrolipoamide S-succinyltransferase (rxn01873), EC 2.3.1.61
   Glutaryl-CoA + Dihydrolipoamide <-> CoA + S-Glutaryldihydrolipoamide  (cytosol)

111. Hypothetical enzyme (rxn13147)
   H2O + Pyruvate + Glyceraldehyde3-phosphate -> Phosphate + CO2 + 1-Deoxy-D-xylulose  (cytosol)

112. thiazole synthesis from xylulose (rxn10816)
   L-Tyrosine + L-Cysteine + 1-Deoxy-D-xylulose -> H2O + CO2 + NH3 + Pyruvate + 2 H+ + 4-Methyl-5--2-hydroxyethyl-thiazole + 4-Hydroxy-benzylalcohol  (cytosol)

113. rxn90004, EC 2.7.1.40
   Pyruvate + dCTP <-> Phosphoenolpyruvate + dCDP  (cytosol)

114. UTP:pyruvate O2-phosphotransferase (rxn00460), EC 2.7.1.40
   UDP + Phosphoenolpyruvate -> Pyruvate + UTP  (cytosol)

115. rxn90005, EC 2.7.1.40
   Pyruvate + TTP <-> Phosphoenolpyruvate + dTDP  (cytosol)

116. ITP:pyruvate O2-phosphotransferase (rxn00517), EC 2.7.1.40
   Phosphoenolpyruvate + IDP -> Pyruvate + ITP  (cytosol)

117. ITP:D-fructose-6-phosphate 1-phosphotransferase (rxn00557), EC 2.7.1.11
   ITP + D-fructose-6-phosphate -> IDP + D-fructose-1,6-bisphosphate  (cytosol)

118. adentylate kinase (ITP) (rxn08067), EC 2.7.4.3
   AMP + ITP <-> ADP + IDP  (cytosol)

119. ITP:Sedoheptulose 7-phosphate 1-phosphotransferase (rxn01348), EC 2.7.1.11
   ITP + Sedoheptulose7-phosphate -> IDP + Sedoheptulose 1,7-bisphosphate  (cytosol)

120. UTP:D-fructose-6-phosphate 1-phosphotransferase (rxn00556), EC 2.7.1.11
   UTP + D-fructose-6-phosphate -> UDP + D-fructose-1,6-bisphosphate  (cytosol)

121. UTP:Sedoheptulose 7-phosphate 1-phosphotransferase (rxn01347), EC 2.7.1.11
   UTP + Sedoheptulose7-phosphate -> UDP + Sedoheptulose 1,7-bisphosphate  (cytosol)

122. UDP-N-acetylglucosamine diphosphorylase (rxn09486), EC 2.7.7.23
   UTP + N-Acetyl-D-glucosamine1-phosphate <-> PPi + UDP-N-acetyl-D-galactosamine  (cytosol)

123. UDP-N-acetyl-D-galactosamine:D-glucuronyl-N-acetyl-1,3-beta-D- (rxn06741), EC 2.4.1.175
   UDP-N-acetyl-D-galactosamine + D-Glucuronyl-N-acetyl-1,3-beta-D-galactosaminylproteoglycan <-> UDP + N-Acetyl-beta-D-galactosaminyl-1,4-beta-D-glucuronyl-N-acetyl-1,3- beta-D-galactosaminylproteoglycan  (cytosol)

124. UDP-N-acetyl-D-galactosamine pyrophosphohydrolase (periplasm) (rxn09340), EC 3.6.1.45
   H2O + UDP-N-acetyl-D-galactosamine -> UMP + N-Acetyl-D-galactosamine 1-phosphate  (cytosol)

125. UDPMurAc(oyl-L-Ala-D-gamma-Glu-L-Lys-D-Ala-D-Ala):undecaprenyl- (rxn03902), EC 2.7.8.13
   Undecaprenylphosphate + UDP-N-acetylmuramoyl-L-alanyl-D-glutamyl-L-lysyl-D-alanyl-D-alanine <-> UMP + N-acetylmuramoyl-L-alanyl-D-glutamyl-L-lysyl-D-alanyl-D-alanine-diphosphoundecaprenol  (cytosol)

126. UDP-N-acetylglucosamine-N-acetylmuramyl-(pentapeptide)pyrophosphoryl-undecaprenol N-acetylglucosamine transferase (rxn03405), EC 2.4.1.227
   UDP-N-acetylglucosamine + N-acetylmuramoyl-L-alanyl-D-glutamyl-L-lysyl-D-alanyl-D-alanine-diphosphoundecaprenol <-> UDP + Undecaprenyl-diphospho-N-acetylmuramoyl-(N-acetylglucosamine)-L-alanyl-D-glutamyl-L-lysyl-D-alanyl-D-alanine  (cytosol)

127. Undecaprenyl-diphospho-N-acetylmuramoyl-(N-acetylglucosamine)- (rxn03406), EC 6.3.1.2
   ATP + NH3 + Undecaprenyl-diphospho-N-acetylmuramoyl-(N-acetylglucosamine)-L-alanyl-D-glutamyl-L-lysyl-D-alanyl-D-alanine -> ADP + Phosphate + H+ + Undecaprenyl-diphospho-N-acetylmuramoyl-(N-acetylglucosamine)-L-alanyl-D-glutaminyl-L-lysyl-D-alanyl-D-alanine  (cytosol)

128. CTP:D-fructose-6-phosphate 1-phosphotransferase (rxn00554), EC 2.7.1.11
   CTP + D-fructose-6-phosphate -> CDP + D-fructose-1,6-bisphosphate  (cytosol)

129. CTP:Sedoheptulose 7-phosphate 1-phosphotransferase (rxn01346), EC 2.7.1.11
   CTP + Sedoheptulose7-phosphate -> CDP + Sedoheptulose 1,7-bisphosphate  (cytosol)

130. CDP-diacylglycerol synthetase (n-C12:0) (rxn08306), EC 2.7.7.41
   CTP + 1,2-didodecanoyl-sn-glycerol 3-phosphate <-> PPi + CDP-1,2-didodecanoylglycerol  (cytosol)

131. Phosphatidylglycerol synthase (n-C12:0) (rxn09108), EC 2.7.8.5
   Glycerol-3-phosphate + CDP-1,2-didodecanoylglycerol <-> CMP + Phosphatidylglycerophosphate didodecanoyl  (cytosol)

132. phosphatidylglycerol phosphate phosphatase (n-C14:0) (rxn09101), EC 3.1.3.27
   H2O + Phosphatidylglycerophosphate didodecanoyl -> Phosphate + H+ + Phosphatidylglycerol didodecanoyl  (cytosol)

133. CDP-diacylglycerol synthetase (n-C14:0) (rxn08307), EC 2.7.7.41
   CTP + 1,2-ditetradecanoyl-sn-glycerol 3-phosphate <-> PPi + CDP-1,2-ditetradecanoylglycerol  (cytosol)

134. Phosphatidylglycerol synthase (n-C14:0) (rxn09109), EC 2.7.8.5
   Glycerol-3-phosphate + CDP-1,2-ditetradecanoylglycerol <-> CMP + Phosphatidylglycerophosphate ditetradecanoyl  (cytosol)

135. phosphatidylglycerol phosphate phosphatase (n-C14:0) (rxn09102), EC 3.1.3.27
   H2O + Phosphatidylglycerophosphate ditetradecanoyl -> Phosphate + H+ + Phosphatidylglycerol ditetradecanoyl  (cytosol)

136. CDP-diacylglycerol synthetase (n-C14:1) (rxn08308), EC 2.7.7.41
   CTP + 1,2-ditetradec-7-enoyl-sn-glycerol 3-phosphate <-> PPi + CDP-1,2-ditetradec-7-enoylglycerol  (cytosol)

137. Phosphatidylglycerol synthase (n-C14:1) (rxn09110), EC 2.7.8.5
   Glycerol-3-phosphate + CDP-1,2-ditetradec-7-enoylglycerol <-> CMP + Phosphatidylglycerophosphate ditetradec-7-enoyl  (cytosol)

138. phosphatidylglycerol phosphate phosphatase (n-C14:1) (rxn09103), EC 3.1.3.27
   H2O + Phosphatidylglycerophosphate ditetradec-7-enoyl -> Phosphate + H+ + Phosphatidylglycerol ditetradec-7-enoyl  (cytosol)

139. CDP-diacylglycerol synthetase (n-C16:0) (rxn08309), EC 2.7.7.41
   CTP + 1,2-dihexadecanoyl-sn-glycerol 3-phosphate <-> PPi + CDP-1,2-dihexadecanoylglycerol  (cytosol)

140. Phosphatidylglycerol synthase (n-C16:0) (rxn09111), EC 2.7.8.5
   Glycerol-3-phosphate + CDP-1,2-dihexadecanoylglycerol -> CMP + Phosphatidylglycerophosphate dihexadecanoyl  (cytosol)

141. phosphatidylglycerol phosphate phosphatase (n-C16:0) (rxn09104), EC 3.1.3.27
   H2O + Phosphatidylglycerophosphate dihexadecanoyl -> Phosphate + H+ + Phosphatidylglycerol dihexadecanoyl  (cytosol)

142. CDP-diacylglycerol synthetase (n-C16:1) (rxn08310), EC 2.7.7.41
   CTP + 1,2-dihexadec-9-enoyl-sn-glycerol 3-phosphate <-> PPi + CDP-1,2-dihexadec-9-enoylglycerol  (cytosol)

143. Phosphatidylglycerol synthase (n-C16:1) (rxn09112), EC 2.7.8.5
   Glycerol-3-phosphate + CDP-1,2-dihexadec-9-enoylglycerol <-> CMP + Phosphatidylglycerophosphate dihexadec-9-enoyl  (cytosol)

144. phosphatidylglycerol phosphate phosphatase (n-C16:1) (rxn09105), EC 3.1.3.27
   H2O + Phosphatidylglycerophosphate dihexadec-9-enoyl -> Phosphate + H+ + Phosphatidylglycerol dihexadec-9-enoyl  (cytosol)

145. CDP-diacylglycerol synthetase (n-C18:1) (rxn08312), EC 2.7.7.41
   CTP + 1,2-dioctadec-11-enoyl-sn-glycerol 3-phosphate <-> PPi + CDP-1,2-dioctadec-11-enoylglycerol  (cytosol)

146. Phosphatidylglycerol synthase (n-C18:1) (rxn09114), EC 2.7.8.5
   Glycerol-3-phosphate + CDP-1,2-dioctadec-11-enoylglycerol <-> CMP + Phosphatidylglycerophosphate dioctadec-11-enoyl  (cytosol)

147. phosphatidylglycerol phosphate phosphatase (n-C18:1) (rxn09107), EC 3.1.3.27
   H2O + Phosphatidylglycerophosphate dioctadec-11-enoyl -> Phosphate + H+ + Phosphatidylglycerol dioctadec-11-enoyl  (cytosol)

148. ribonucleoside-triphosphate reductase (CTP) (flavodoxin) (rxn09237)
   CTP + flavodoxin (reduced) <-> H2O + dCTP + flavodoxin (oxidized)  (cytosol)